Phenylalanine, tyrosine and tryptophan biosynthesis - Labrys sp. KNU-23
KEGG pathway lne00400
Organism: Labrys sp. KNU-23 (Prokaryotes > Bacteria > Alphaproteobacteria > Labrys)
The steps and any description are KEGG's general ones. This genome's genes are matched to them by orthology.
Class: Metabolism > Amino acid metabolism

[Shikimate pathway, phosphoenolpyruvate + erythrose-4P => chorismate (module M00022, complete in this genome)]
1. Phosphoenolpyruvate + D-Erythrose 4-phosphate => 2-Dehydro-3-deoxy-D-arabino-heptonate 7-phosphate. Phosphoenolpyruvate + D-Erythrose 4-phosphate + H2O <=> 2-Dehydro-3-deoxy-D-arabino-heptonate 7-phosphate + Orthophosphate (R01826, EC 2.5.1.54). Catalysed by 3-deoxy-7-phosphoheptulonate synthase: FZC33_13155, FZC33_30150.
2. 2-Dehydro-3-deoxy-D-arabino-heptonate 7-phosphate => 3-Dehydroquinate. 2-Dehydro-3-deoxy-D-arabino-heptonate 7-phosphate <=> 3-Dehydroquinate + Orthophosphate (R03083, EC 4.2.3.4). Catalysed by 3-dehydroquinate synthase: FZC33_17070.
3. 3-Dehydroquinate <=> 3-Dehydroshikimate. 3-Dehydroquinate <=> 3-Dehydroshikimate + H2O (R03084, EC 4.2.1.10). Catalysed by 3-dehydroquinate dehydratase II: aroQ (FZC33_11535).
4. 3-Dehydroshikimate <=> Shikimate. Shikimate + NADP+ <=> 3-Dehydroshikimate + NADPH + H+ (R02413, EC 1.1.1.25). Catalysed by shikimate dehydrogenase: FZC33_21515.
5. Shikimate => Shikimate 3-phosphate. ATP + Shikimate <=> ADP + Shikimate 3-phosphate (R02412, EC 2.7.1.71). Catalysed by shikimate kinase: FZC33_17065.
6. Shikimate 3-phosphate <=> 5-O-(1-Carboxyvinyl)-3-phosphoshikimate. Phosphoenolpyruvate + Shikimate 3-phosphate <=> Orthophosphate + 5-O-(1-Carboxyvinyl)-3-phosphoshikimate (R03460, EC 2.5.1.19). Catalysed by 3-phosphoshikimate 1-carboxyvinyltransferase: FZC33_12065, FZC33_22650.
7. 5-O-(1-Carboxyvinyl)-3-phosphoshikimate => Chorismate. 5-O-(1-Carboxyvinyl)-3-phosphoshikimate <=> Chorismate + Orthophosphate (R01714, EC 4.2.3.5). Catalysed by chorismate synthase: aroC (FZC33_14130).

[Tryptophan biosynthesis, chorismate => tryptophan (module M00023, complete in this genome)]
1. Chorismate => Anthranilate. Chorismate + Ammonia <=> Anthranilate + Pyruvate + H2O (R00985, EC 4.1.3.27). Catalysed by anthranilate synthase component I: trpE (FZC33_10975); anthranilate synthase component II: FZC33_10985; anthranilate synthase: FZC33_26275. Alternatively: Chorismate + L-Glutamine <=> Anthranilate + Pyruvate + L-Glutamate (R00986, EC 4.1.3.27). Catalysed by anthranilate synthase component I: trpE; anthranilate synthase component II: FZC33_10985; anthranilate synthase: FZC33_26275.
2. Anthranilate <=> N-(5-Phospho-D-ribosyl)anthranilate. N-(5-Phospho-D-ribosyl)anthranilate + Diphosphate <=> Anthranilate + 5-Phospho-alpha-D-ribose 1-diphosphate (R01073, EC 2.4.2.18). Catalysed by anthranilate phosphoribosyltransferase: trpD (FZC33_10990).
3. N-(5-Phospho-D-ribosyl)anthranilate <=> 1-(2-Carboxyphenylamino)-1-deoxy-D-ribulose 5-phosphate (R03509, EC 5.3.1.24). Catalysed by phosphoribosylanthranilate isomerase: FZC33_09530, FZC33_24535.
4. 1-(2-Carboxyphenylamino)-1-deoxy-D-ribulose 5-phosphate <=> Indoleglycerol phosphate. 1-(2-Carboxyphenylamino)-1-deoxy-D-ribulose 5-phosphate <=> Indoleglycerol phosphate + CO2 + H2O (R03508, EC 4.1.1.48). Catalysed by indole-3-glycerol phosphate synthase: trpC (FZC33_10995).
5. Indoleglycerol phosphate <=> L-Tryptophan. L-Serine + Indoleglycerol phosphate <=> L-Tryptophan + D-Glyceraldehyde 3-phosphate + H2O (R02722, EC 4.2.1.20). Catalysed by tryptophan synthase alpha chain: FZC33_24525; tryptophan synthase beta chain: trpB (FZC33_24530).

[Phenylalanine biosynthesis, chorismate => phenylpyruvate => phenylalanine (module M00024, partly present)]
1. Chorismate <=> Prephenate (R01715, EC 5.4.99.5). Catalysed by chorismate mutase: FZC33_06465; chorismate mutase: FZC33_08615.
2. Prephenate => Phenylpyruvate. Prephenate <=> Phenylpyruvate + H2O + CO2 (R01373, EC 4.2.1.51, 4.2.1.91). Catalysed by cyclohexadienyl dehydratase: FZC33_18180; prephenate dehydratase: FZC33_24805.
3. Phenylpyruvate <=> L-Phenylalanine. L-Phenylalanine + 2-Oxoglutarate <=> Phenylpyruvate + L-Glutamate (R00694, EC 2.6.1.1, 2.6.1.9). Catalysed by aspartate aminotransferase: FZC33_01220, FZC33_13800, FZC33_16805; histidinol-phosphate aminotransferase: hisC (FZC33_07325), FZC33_18895.

[Further reactions]
- Prephenate <=> 3-(4-Hydroxyphenyl)pyruvate. Prephenate + NAD+ <=> 3-(4-Hydroxyphenyl)pyruvate + CO2 + NADH + H+ (R01728, EC 1.3.1.12). Catalysed by cyclohexadieny/prephenate dehydrogenase: FZC33_18885.
- 3-(4-Hydroxyphenyl)pyruvate <=> L-Tyrosine. L-Tyrosine + 2-Oxoglutarate <=> 3-(4-Hydroxyphenyl)pyruvate + L-Glutamate (R00734, EC 2.6.1.1, 2.6.1.9). Catalysed by aspartate aminotransferase: FZC33_01220, FZC33_13800, FZC33_16805; histidinol-phosphate aminotransferase: hisC, FZC33_18895.
- L-Arogenate => L-Tyrosine. L-Arogenate + NAD+ <=> L-Tyrosine + CO2 + NADH + H+ (R00732, EC 1.3.1.43). Catalysed by cyclohexadieny/prephenate dehydrogenase: FZC33_18885.
- L-Arogenate => L-Phenylalanine. L-Arogenate <=> L-Phenylalanine + H2O + CO2 (R00691, EC 4.2.1.51, 4.2.1.91). Catalysed by cyclohexadienyl dehydratase: FZC33_18180; prephenate dehydratase: FZC33_24805.
- Indoleglycerol phosphate <=> Indole. Indoleglycerol phosphate <=> Indole + D-Glyceraldehyde 3-phosphate (R02340, EC 4.2.1.20). Catalysed by tryptophan synthase alpha chain: FZC33_24525; tryptophan synthase beta chain: trpB.
- Indole => L-Tryptophan. L-Serine + Indole <=> L-Tryptophan + H2O (R00674, EC 4.2.1.20). Catalysed by tryptophan synthase alpha chain: FZC33_24525; tryptophan synthase beta chain: trpB.
- L-Phenylalanine => L-Tyrosine. Tetrahydrobiopterin + L-Phenylalanine + Oxygen <=> Dihydrobiopterin + L-Tyrosine + H2O (R01795, EC 1.14.16.1). Catalysed by phenylalanine-4-hydroxylase: FZC33_29575.

[Modules complete in this genome]
- Shikimate pathway, phosphoenolpyruvate + erythrose-4P => chorismate (M00022)
- Tryptophan biosynthesis, chorismate => tryptophan (M00023)
